Organism: Triticum dicoccoides
Source: MapMan bin assignment (PLAZA 5.0)

Anthocyanidin synthase (4):
- LOC119314263 (leucoanthocyanidin dioxygenase 1-like)
- LOC119324987 (leucoanthocyanidin dioxygenase 2-like)
- LOC119368967 (leucoanthocyanidin dioxygenase 2-like)
- TRIDC6AG004980

Leucoanthocyanidin reductase (3):
- TRIDC4AG011720
- TRIDC4BG038710
- TRIDC6BG020790

MapMan bin: Secondary metabolism > phenolics > flavonoid biosynthesis > anthocyanidins
Identifier: 9.2.2.10
Parent bin: Secondary metabolism > phenolics > flavonoid biosynthesis
Child terms with annotated genes: Secondary metabolism > phenolics > flavonoid biosynthesis > anthocyanidins > anthocyanidin synthase (4); Secondary metabolism > phenolics > flavonoid biosynthesis > anthocyanidins > leucoanthocyanidin reductase (3)
